Polypeptide chain elongation in 'Catharanthus roseus' aster yellows phytoplasma

Class: Protein biosynthesis. Proteins placed by automatic annotation (unreviewed entries).

Other members. Genes: efp (EXT02_01590, A0A4P6MCB3)
